Organism: Marichromatium purpuratum 984. Proteins placed by automatic annotation (unreviewed entries).

Sub-pathway: 2-amino-4-hydroxy-6-hydroxymethyl-7,8-dihydropteridine diphosphate from 7,8-dihydroneopterin triphosphate
Step 3 of 4: dihydroneopterin aldolase (EC 4.1.2.25); 7,8-dihydroneopterin epimerase (EC 5.1.99.8). Genes: folB (MARPU_06195, W0DY09)
  7,8-dihydroneopterin = 6-hydroxymethyl-7,8-dihydropterin + glycolaldehyde [RHEA:10540]
  7,8-dihydroneopterin = 7,8-dihydromonapterin [RHEA:45328]

Sub-pathway: 7,8-dihydrofolate from 2-amino-4-hydroxy-6-hydroxymethyl-7,8-dihydropteridine diphosphate and 4-aminobenzoate
Step 1 of 2: dihydropteroate synthase (EC 2.5.1.15). Genes: MARPU_06825 (W0DYC5)
  (7,8-dihydropterin-6-yl)methyl diphosphate + 4-aminobenzoate = 7,8-dihydropteroate + diphosphate [RHEA:19949]
Step 2 of 2: tetrahydrofolate synthase (EC 6.3.2.17); dihydrofolate synthase (EC 6.3.2.12). Genes: MARPU_06775 (W0E3C1)
  (6S)-5,6,7,8-tetrahydrofolyl-(gamma-L-Glu)(n) + L-glutamate + ATP = (6S)-5,6,7,8-tetrahydrofolyl-(gamma-L-Glu)(n+1) + ADP + phosphate + H(+) [RHEA:10580]
  7,8-dihydropteroate + L-glutamate + ATP = 7,8-dihydrofolate + ADP + phosphate + H(+) [RHEA:23584]
  10-formyltetrahydrofolyl-(gamma-L-Glu)(n) + L-glutamate + ATP = 10-formyltetrahydrofolyl-(gamma-L-Glu)(n+1) + ADP + phosphate + H(+) [RHEA:51904]
  (6R)-5,10-methylenetetrahydrofolyl-(gamma-L-Glu)(n) + L-glutamate + ATP = (6R)-5,10-methylenetetrahydrofolyl-(gamma-L-Glu)(n+1) + ADP + phosphate + H(+) [RHEA:51912]

Sub-pathway: 5,6,7,8-tetrahydrofolate from 7,8-dihydrofolate
Step 1 of 1: dihydrofolate reductase (EC 1.5.1.3). Genes: MARPU_15480 (W0E794)
  (6S)-5,6,7,8-tetrahydrofolate + NADP(+) = 7,8-dihydrofolate + NADPH + H(+) [RHEA:15009]

Not placed at a step:
Other members. Genes: MARPU_10155 (W0E009), MARPU_09895 (W0E097)

Pathway: tetrahydrofolate biosynthesis (cofactor biosynthesis) in Marichromatium purpuratum 984.
